A KEGG organism pathway
Organism: Actinomyces capricornis (Prokaryotes > Bacteria > Actinomycetota > Actinomyces)
Genes are placed on KEGG's reference pathway by orthology. The organism may not use every step.

Reaction sequence 1:
1. L-Glutamate => N-Acetyl-L-glutamate. Acetyl-CoA + L-Glutamate <=> CoA + N-Acetyl-L-glutamate (R00259, EC 2.3.1.1). Catalysed by amino-acid N-acetyltransferase: MANAM107_15960; glutamate N-acetyltransferase / amino-acid N-acetyltransferase: argJ (MANAM107_00470).
2. N-Acetyl-L-glutamate => N-Acetyl-L-glutamate 5-phosphate. ATP + N-Acetyl-L-glutamate <=> ADP + N-Acetyl-L-glutamate 5-phosphate (R02649, EC 2.7.2.8). Catalysed by acetylglutamate kinase: argB (MANAM107_00460).
3. N-Acetyl-L-glutamate 5-phosphate => N-Acetyl-L-glutamate 5-semialdehyde. N-Acetyl-L-glutamate 5-semialdehyde + Orthophosphate + NADP+ <=> N-Acetyl-L-glutamate 5-phosphate + NADPH + H+ (R03443, EC 1.2.1.38). Catalysed by N-acetyl-gamma-glutamyl-phosphate reductase: argC (MANAM107_00480).
4. N-Acetyl-L-glutamate 5-semialdehyde => N-Acetylornithine. N-Acetylornithine + 2-Oxoglutarate <=> N-Acetyl-L-glutamate 5-semialdehyde + L-Glutamate (R02283, EC 2.6.1.11). Catalysed by acetylornithine/N-succinyldiaminopimelate aminotransferase: argD (MANAM107_00450).
5. N-Acetylornithine <=> L-Ornithine. N-Acetylornithine + L-Glutamate <=> L-Ornithine + N-Acetyl-L-glutamate (R02282, EC 2.3.1.35). Catalysed by glutamate N-acetyltransferase / amino-acid N-acetyltransferase: argJ.

Reaction sequence 2:
1. Carbamoyl phosphate + L-Ornithine => L-Citrulline. Carbamoyl phosphate + L-Ornithine <=> Orthophosphate + L-Citrulline (R01398, EC 2.1.3.3). Catalysed by ornithine carbamoyltransferase: arcB_1 (MANAM107_23030), arcB_2 (MANAM107_24110).
2. L-Citrulline + L-Aspartate => N-(L-Arginino)succinate. ATP + L-Citrulline + L-Aspartate <=> AMP + Diphosphate + N-(L-Arginino)succinate (R01954, EC 6.3.4.5). Catalysed by argininosuccinate synthase: argG (MANAM107_00430).
3. N-(L-Arginino)succinate => L-Arginine + Fumarate. N-(L-Arginino)succinate <=> Fumarate + L-Arginine (R01086, EC 4.3.2.1). Catalysed by argininosuccinate lyase: argH (MANAM107_00410).

Further reactions:
  Ammonia => L-Glutamine. ATP + L-Glutamate + Ammonia <=> ADP + Orthophosphate + L-Glutamine (R00253, EC 6.3.1.2). Catalysed by glutamine synthetase: MANAM107_24530, MANAM107_24590.
  Ammonia <=> Carbamoyl phosphate. ATP + Ammonia + HCO3- <=> ADP + Carbamoyl phosphate + H2O (R00150, EC 2.7.2.2). Catalysed by carbamate kinase: MANAM107_11590, MANAM107_24100.
  L-Glutamate <=> Ammonia. L-Glutamate + NADP+ + H2O <=> 2-Oxoglutarate + Ammonia + NADPH + H+ (R00248, EC 1.4.1.4). Catalysed by glutamate dehydrogenase (NADP+): MANAM107_14770.
  L-Arginine <=> L-Citrulline. L-Arginine + H2O <=> L-Citrulline + Ammonia (R00552, EC 3.5.3.6). Catalysed by arginine deiminase: arcA_1 (MANAM107_23020), arcA_2 (MANAM107_24120).
  L-Glutamine => Ammonia. L-Glutamine + H2O <=> L-Glutamate + Ammonia (R00256, EC 3.5.1.2). Catalysed by phosphoribosylformylglycinamidine synthase subunit PurQ / glutaminase: purQ (MANAM107_14710).
  2-Oxoglutarate => L-Glutamate. L-Aspartate + 2-Oxoglutarate <=> Oxaloacetate + L-Glutamate (R00355, EC 2.6.1.1). Catalysed by aspartate aminotransferase: MANAM107_16350.

Compounds on the reference map, across all species:
CO2; Ammonia; L-Glutamate; 2-Oxoglutarate; L-Aspartate; L-Arginine; L-Glutamine; L-Ornithine; Urea; Fumarate; Carbamoyl phosphate; L-Citrulline; N-Acetylornithine; N-Acetyl-L-glutamate; Urea-1-carboxylate; N-Acetyl-L-glutamate 5-semialdehyde; N-(L-Arginino)succinate; N-Acetyl-L-glutamate 5-phosphate; N-Acetyl-L-citrulline; LysW-L-glutamate; LysW-L-glutamyl 5-phosphate; LysW-L-glutamate 5-semialdehyde; LysW-L-ornithine

Name of this pathway: Arginine biosynthesis - Actinomyces capricornis
KEGG pathway acap00220
Class: Metabolism > Amino acid metabolism

Modules complete in this genome:
  Ornithine biosynthesis, glutamate => ornithine (M00028)
  Arginine biosynthesis, ornithine => arginine (M00844)

Related pathways:
  Citrate cycle (TCA cycle); Pyrimidine metabolism; Alanine, aspartate and glutamate metabolism; Arginine and proline metabolism; D-Amino acid metabolism; Nitrogen metabolism
